Purine metabolism - Rhodoferax koreensis
KEGG pathway rhy00230
Organism: Rhodoferax koreensis (Prokaryotes > Bacteria > Betaproteobacteria > Rhodoferax)
Genes are placed on KEGG's reference pathway by orthology. The organism may not use every step.
Class: Metabolism > Nucleotide metabolism

Adenine ribonucleotide degradation, AMP => Urate (module M00958, complete in this genome)
(1) AMP => IMP. Reaction R00181. No gene is listed for this step.
(2) IMP => Inosine. IMP + H2O <=> Inosine + Orthophosphate (R01126, EC 3.1.3.5). Catalysed by 5'-nucleotidase: RD110_05995; 5'/3'-nucleotidase: RD110_20955.
(3) From the substrate of step 1: AMP => Adenosine. AMP + H2O <=> Adenosine + Orthophosphate (R00183, EC 3.1.3.5). Catalysed by 5'-nucleotidase: RD110_05995; 5'/3'-nucleotidase: RD110_20955.
(4) Adenosine => Inosine. Adenosine + H2O <=> Inosine + Ammonia (R01560, EC 3.5.4.4). Catalysed by purine-nucleoside/S-methyl-5'-thioadenosine phosphorylase / adenosine deaminase: RD110_06360.
(5) Inosine <=> Hypoxanthine. Inosine + Orthophosphate <=> Hypoxanthine + alpha-D-Ribose 1-phosphate (R01863, EC 2.4.2.1). Catalysed by purine-nucleoside/S-methyl-5'-thioadenosine phosphorylase / adenosine deaminase: RD110_06360.
(6) Hypoxanthine => Xanthine. Hypoxanthine + NAD+ + H2O <=> Xanthine + NADH + H+ (R01768, EC 1.17.1.4). Catalysed by xanthine dehydrogenase YagR molybdenum-binding subunit: RD110_18100; xanthine dehydrogenase YagS FAD-binding subunit: RD110_18105; xanthine dehydrogenase small subunit: RD110_17115; xanthine dehydrogenase large subunit: RD110_17120; xanthine dehydrogenase YagT iron-sulfur-binding subunit: RD110_18110.
(7) Xanthine => Urate. Xanthine + NAD+ + H2O <=> Urate + NADH + H+ (R02103, EC 1.17.1.4). Catalysed by xanthine dehydrogenase YagR molybdenum-binding subunit: RD110_18100; xanthine dehydrogenase YagS FAD-binding subunit: RD110_18105; xanthine dehydrogenase small subunit: RD110_17115; xanthine dehydrogenase large subunit: RD110_17120; xanthine dehydrogenase YagT iron-sulfur-binding subunit: RD110_18110.

Guanine ribonucleotide biosynthesis, IMP => GDP,GTP (module M00050, complete in this genome)
(1) IMP => Xanthosine 5'-phosphate. IMP + NAD+ + H2O <=> Xanthosine 5'-phosphate + NADH + H+ (R01130, EC 1.1.1.205). Catalysed by IMP dehydrogenase: RD110_13405.
(2) Xanthosine 5'-phosphate => GMP. ATP + Xanthosine 5'-phosphate + Ammonia <=> AMP + Diphosphate + GMP (R01230, EC 6.3.5.2). Catalysed by GMP synthase (glutamine-hydrolysing): RD110_13415. Alternatively: ATP + Xanthosine 5'-phosphate + L-Glutamine + H2O <=> AMP + Diphosphate + GMP + L-Glutamate (R01231, EC 6.3.5.2). Catalysed by GMP synthase (glutamine-hydrolysing): RD110_13415.
(3) GMP <=> GDP. ATP + GMP <=> ADP + GDP (R00332, EC 2.7.4.8). Catalysed by guanylate kinase: RD110_21490.
(4) GDP <=> GTP. ATP + GDP <=> ADP + GTP (R00330, EC 2.7.4.6). Catalysed by nucleoside-diphosphate kinase: RD110_18270.

Adenine ribonucleotide biosynthesis, IMP => ADP,ATP (module M00049, complete in this genome)
(1) IMP => N6-(1,2-Dicarboxyethyl)-AMP. GTP + IMP + L-Aspartate <=> GDP + Orthophosphate + N6-(1,2-Dicarboxyethyl)-AMP (R01135, EC 6.3.4.4). Catalysed by adenylosuccinate synthase: RD110_18195.
(2) N6-(1,2-Dicarboxyethyl)-AMP => AMP. N6-(1,2-Dicarboxyethyl)-AMP <=> Fumarate + AMP (R01083, EC 4.3.2.2). Catalysed by adenylosuccinate lyase: RD110_26210.
(3) AMP <=> ADP. ATP + AMP <=> 2 ADP (R00127, EC 2.7.4.3). Catalysed by adenylate kinase: RD110_16035.
(4) ADP <=> ATP. ATP + NDP <=> ADP + Nucleoside triphosphate (R00331, EC 2.7.4.6). Catalysed by nucleoside-diphosphate kinase: RD110_18270.

Deoxyribonucleotide biosynthesis, ADP/GDP/CDP/UDP => dATP/dGTP/dCTP/dUTP (module M00053, complete in this genome)
(1) ADP => dADP. dADP + Thioredoxin disulfide + H2O <=> Thioredoxin + ADP (R02017, EC 1.17.4.1). Catalysed by ribonucleoside-diphosphate reductase alpha chain: RD110_22975; ribonucleoside-diphosphate reductase beta chain: RD110_22980.
(2) dADP <=> dATP. ATP + dADP <=> ADP + dATP (R01137, EC 2.7.4.6). Catalysed by nucleoside-diphosphate kinase: RD110_18270.
(3) New starting compound: GDP => dGDP. dGDP + Thioredoxin disulfide + H2O <=> GDP + Thioredoxin (R02019, EC 1.17.4.1). Catalysed by ribonucleoside-diphosphate reductase alpha chain: RD110_22975; ribonucleoside-diphosphate reductase beta chain: RD110_22980.
(4) dGDP <=> dGTP. ATP + dGDP <=> ADP + dGTP (R01857, EC 2.7.4.6). Catalysed by nucleoside-diphosphate kinase: RD110_18270.
(5) New starting compound: CDP => dCDP. dCDP + Thioredoxin disulfide + H2O <=> Thioredoxin + CDP (R02024, EC 1.17.4.1). Catalysed by ribonucleoside-diphosphate reductase alpha chain: RD110_22975; ribonucleoside-diphosphate reductase beta chain: RD110_22980.
(6) dCDP => dCTP. ATP + dCDP <=> ADP + dCTP (R02326, EC 2.7.4.6). Catalysed by nucleoside-diphosphate kinase: RD110_18270.
(7) New starting compound: UDP => dUDP. dUDP + Thioredoxin disulfide + H2O <=> Thioredoxin + UDP (R02018, EC 1.17.4.1). Catalysed by ribonucleoside-diphosphate reductase alpha chain: RD110_22975; ribonucleoside-diphosphate reductase beta chain: RD110_22980.
(8) dUDP => dUTP. ATP + dUDP <=> ADP + dUTP (R02331, EC 2.7.4.6). Catalysed by nucleoside-diphosphate kinase: RD110_18270.

Guanine ribonucleotide degradation, GMP => Urate (module M00959, complete in this genome)
(1) GMP => Guanosine. GMP + H2O <=> Guanosine + Orthophosphate (R01227, EC 3.1.3.5). Catalysed by 5'-nucleotidase: RD110_05995; 5'/3'-nucleotidase: RD110_20955.
(2) Guanosine <=> Guanine. Guanosine + Orthophosphate <=> Guanine + alpha-D-Ribose 1-phosphate (R02147, EC 2.4.2.1). Catalysed by purine-nucleoside/S-methyl-5'-thioadenosine phosphorylase / adenosine deaminase: RD110_06360.
(3) Guanine => Xanthine. Guanine + H2O <=> Xanthine + Ammonia (R01676, EC 3.5.4.3). Catalysed by guanine deaminase: RD110_17415.
(4) Xanthine => Urate. Reaction R02103 (RD110_18100, RD110_18105, RD110_17115, RD110_17120, RD110_18110), as in step 7 of module M00958.

De novo purine biosynthesis, PRPP + glutamine => IMP (module M00048, partly present)
(1) 5-Phospho-alpha-D-ribose 1-diphosphate + L-Glutamine => 5-Phosphoribosylamine. 5-Phosphoribosylamine + Diphosphate + L-Glutamate <=> L-Glutamine + 5-Phospho-alpha-D-ribose 1-diphosphate + H2O (R01072, EC 2.4.2.14). Catalysed by amidophosphoribosyltransferase: RD110_09280.
(2) 5-Phosphoribosylamine => 5'-Phosphoribosylglycinamide. ATP + 5-Phosphoribosylamine + Glycine <=> ADP + Orthophosphate + 5'-Phosphoribosylglycinamide (R04144, EC 6.3.4.13). Catalysed by phosphoribosylamine---glycine ligase: RD110_13560.
(3) 5'-Phosphoribosylglycinamide => 5'-Phosphoribosyl-N-formylglycinamide. 10-Formyltetrahydrofolate + 5'-Phosphoribosylglycinamide <=> Tetrahydrofolate + 5'-Phosphoribosyl-N-formylglycinamide (R04325, EC 2.1.2.2). Catalysed by phosphoribosylglycinamide formyltransferase 1: RD110_19230. Alternatively: Formate + ATP + 5'-Phosphoribosylglycinamide <=> ADP + Orthophosphate + 5'-Phosphoribosyl-N-formylglycinamide (R06974, EC 6.3.1.21). Catalysed by phosphoribosylglycinamide formyltransferase 2: RD110_25845.
(4) 5'-Phosphoribosyl-N-formylglycinamide => 2-(Formamido)-N1-(5'-phosphoribosyl)acetamidine. ATP + 5'-Phosphoribosyl-N-formylglycinamide + L-Glutamine + H2O <=> ADP + Orthophosphate + 2-(Formamido)-N1-(5'-phosphoribosyl)acetamidine + L-Glutamate (R04463, EC 6.3.5.3). Catalysed by phosphoribosylformylglycinamidine synthase: RD110_13045.
(5) 2-(Formamido)-N1-(5'-phosphoribosyl)acetamidine => Aminoimidazole ribotide. ATP + 2-(Formamido)-N1-(5'-phosphoribosyl)acetamidine <=> ADP + Orthophosphate + Aminoimidazole ribotide (R04208, EC 6.3.3.1). Catalysed by phosphoribosylformylglycinamidine cyclo-ligase: RD110_10010.
(6) Aminoimidazole ribotide => 5-Carboxyamino-1-(5-phospho-D-ribosyl)imidazole. ATP + Aminoimidazole ribotide + HCO3- <=> ADP + Orthophosphate + 5-Carboxyamino-1-(5-phospho-D-ribosyl)imidazole (R07404, EC 6.3.4.18). Catalysed by 5-(carboxyamino)imidazole ribonucleotide synthase: RD110_25990.
(7) 5-Carboxyamino-1-(5-phospho-D-ribosyl)imidazole <=> 1-(5-Phospho-D-ribosyl)-5-amino-4-imidazolecarboxylate (R07405, EC 5.4.99.18). Catalysed by 5-(carboxyamino)imidazole ribonucleotide mutase: RD110_25995.
(8) 1-(5-Phospho-D-ribosyl)-5-amino-4-imidazolecarboxylate <=> 1-(5'-Phosphoribosyl)-5-amino-4-(N-succinocarboxamide)-imidazole. ATP + 1-(5-Phospho-D-ribosyl)-5-amino-4-imidazolecarboxylate + L-Aspartate <=> ADP + Orthophosphate + 1-(5'-Phosphoribosyl)-5-amino-4-(N-succinocarboxamide)-imidazole (R04591, EC 6.3.2.6). Catalysed by phosphoribosylaminoimidazole-succinocarboxamide synthase: RD110_26005.
(9) 1-(5'-Phosphoribosyl)-5-amino-4-(N-succinocarboxamide)-imidazole <=> 1-(5'-Phosphoribosyl)-5-amino-4-imidazolecarboxamide. 1-(5'-Phosphoribosyl)-5-amino-4-(N-succinocarboxamide)-imidazole <=> Fumarate + 1-(5'-Phosphoribosyl)-5-amino-4-imidazolecarboxamide (R04559, EC 4.3.2.2). Catalysed by adenylosuccinate lyase: RD110_26210.
(10) 1-(5'-Phosphoribosyl)-5-amino-4-imidazolecarboxamide => 1-(5'-Phosphoribosyl)-5-formamido-4-imidazolecarboxamide. Reaction R04560 or R06975. No gene is listed for this step.
(11) 1-(5'-Phosphoribosyl)-5-formamido-4-imidazolecarboxamide <=> IMP. Reaction R01127. No gene is listed for this step.

Purine degradation, xanthine => urea (module M00546, partly present)
(1) Xanthine => Urate. Reaction R02103 (RD110_18100, RD110_18105, RD110_17115, RD110_17120, RD110_18110), as in step 7 of module M00958.
(2) Urate => 5-Hydroxyisourate. Reaction R02106 or R09514. No gene is listed for this step.
(3) 5-Hydroxyisourate => 5-Hydroxy-2-oxo-4-ureido-2,5-dihydro-1H-imidazole-5-carboxylate. 5-Hydroxyisourate + H2O <=> 5-Hydroxy-2-oxo-4-ureido-2,5-dihydro-1H-imidazole-5-carboxylate (R06601, EC 3.5.2.17). Catalysed by 5-hydroxyisourate hydrolase: RD110_16690.
(4) 5-Hydroxy-2-oxo-4-ureido-2,5-dihydro-1H-imidazole-5-carboxylate => (S)-Allantoin. 5-Hydroxy-2-oxo-4-ureido-2,5-dihydro-1H-imidazole-5-carboxylate <=> (S)-Allantoin + CO2 (R06604, EC 4.1.1.97). Catalysed by 2-oxo-4-hydroxy-4-carboxy-5-ureidoimidazoline decarboxylase: RD110_23740.
(5) (S)-Allantoin <=> Allantoate. (S)-Allantoin + H2O <=> Allantoate (R02425, EC 3.5.2.5). Catalysed by allantoinase: RD110_14550, RD110_16700.
(6) Allantoate <=> Urea. Reaction R02422. No gene is listed for this step.

Further reactions
D-Ribose 5-phosphate => 5-Phospho-alpha-D-ribose 1-diphosphate. ATP + D-Ribose 5-phosphate <=> AMP + 5-Phospho-alpha-D-ribose 1-diphosphate (R01049, EC 2.7.6.1). Catalysed by ribose-phosphate pyrophosphokinase: RD110_20850.
AMP => Adenine. AMP + H2O <=> Adenine + D-Ribose 5-phosphate (R00182, EC 3.2.2.4). Catalysed by AMP nucleosidase: RD110_25870.
Adenine => Hypoxanthine. Adenine + H2O <=> Hypoxanthine + Ammonia (R01244, EC 3.5.4.2). Catalysed by adenine deaminase: RD110_17080.
dAMP <=> dADP. ATP + dAMP <=> ADP + dADP (R01547, EC 2.7.4.3). Catalysed by adenylate kinase: RD110_16035.
dAMP <=> Deoxyadenosine. dAMP + H2O <=> Deoxyadenosine + Orthophosphate (R02088, EC 3.1.3.5). Catalysed by 5'-nucleotidase: RD110_05995; 5'/3'-nucleotidase: RD110_20955.
Inosine => Hypoxanthine. Inosine + H2O <=> Hypoxanthine + D-Ribose (R01770, EC 3.2.2.1). Catalysed by purine nucleosidase: RD110_00760.
Adenosine <=> AMP. ATP + Adenosine <=> ADP + AMP (R00185, EC 2.7.1.20). Catalysed by adenosine kinase: RD110_22990.
Adenosine => Adenine. Adenosine + H2O <=> Adenine + D-Ribose (R01245, EC 3.2.2.1). Catalysed by purine nucleosidase: RD110_00760.
Adenosine <=> Adenine. Adenosine + Orthophosphate <=> Adenine + alpha-D-Ribose 1-phosphate (R01561, EC 2.4.2.1). Catalysed by purine-nucleoside/S-methyl-5'-thioadenosine phosphorylase / adenosine deaminase: RD110_06360.
Xanthosine 5'-phosphate => Xanthosine. Xanthosine 5'-phosphate + H2O <=> Xanthosine + Orthophosphate (R02719, EC 3.1.3.5). Catalysed by 5'-nucleotidase: RD110_05995; 5'/3'-nucleotidase: RD110_20955.
Xanthosine => Xanthine. Xanthosine + H2O <=> Xanthine + D-Ribose (R02143, EC 3.2.2.1). Catalysed by purine nucleosidase: RD110_00760.
(S)-Allantoin <=> (R)(-)-Allantoin (R03925, EC 5.1.99.3). Catalysed by allantoin racemase: RD110_20875, RD110_00305, RD110_00385.
(S)-Ureidoglycolate <=> Urea + Glyoxylate. (S)-Ureidoglycolate <=> Glyoxylate + Urea (R00776, EC 4.3.2.3). Catalysed by ureidoglycolate lyase: RD110_14555, RD110_12760.
Urea => HCO3- + Ammonia. Urea + 2 H2O <=> HCO3- + 2 Ammonia (R13420, EC 3.5.1.5). Catalysed by urease subunit alpha: RD110_18050; urease subunit beta: RD110_18045; urease subunit gamma: RD110_18035.
Oxamate => Oxalate + Ammonia. Oxamate + H2O <=> Oxalate + Ammonia (R11617, EC 3.5.1.126). Catalysed by oxamate amidohydrolase: RD110_21205.
P1,P4-Bis(5'-adenosyl)tetraphosphate => ADP. P1,P4-Bis(5'-adenosyl)tetraphosphate + H2O <=> 2 ADP (R00125, EC 3.6.1.41). Catalysed by bis(5'-nucleosyl)-tetraphosphatase (symmetrical): RD110_09980.
ATP => AMP. ATP + H2O <=> AMP + Diphosphate (R00087, EC 3.6.1.9). Catalysed by nucleoside triphosphate diphosphatase: RD110_15655.
ATP => 3',5'-Cyclic AMP. ATP <=> 3',5'-Cyclic AMP + Diphosphate (R00089, EC 4.6.1.1). Catalysed by adenylate cyclase: RD110_17870, RD110_23400, RD110_16595, RD110_17345, RD110_26365, RD110_24745, RD110_06510, RD110_13880.
3',5'-Cyclic AMP => AMP. 3',5'-Cyclic AMP + H2O <=> AMP (R00191, EC 3.1.4.53). Catalysed by 3',5'-cyclic-AMP phosphodiesterase: RD110_06335.
GMP => IMP. IMP + Ammonia + NADP+ <=> GMP + NADPH + H+ (R01134, EC 1.7.1.7). Catalysed by GMP reductase: RD110_08260.
Guanosine => Guanine. Guanosine + H2O <=> Guanine + D-Ribose (R01677, EC 3.2.2.1). Catalysed by purine nucleosidase: RD110_00760.
dGTP => dGMP. dGTP + H2O <=> dGMP + Diphosphate (R01855, EC 3.6.1.-). Catalysed by XTP/dITP diphosphohydrolase: RD110_21465.
dGMP <=> Deoxyguanosine. dGMP + H2O <=> Deoxyguanosine + Orthophosphate (R01968, EC 3.1.3.5). Catalysed by 5'-nucleotidase: RD110_05995; 5'/3'-nucleotidase: RD110_20955.
dGMP <=> dGDP. ATP + dGMP <=> ADP + dGDP (R02090, EC 2.7.4.8). Catalysed by guanylate kinase: RD110_21490.
N6-Succino-2-amino-2'-deoxyadenylate => dZMP. N6-Succino-2-amino-2'-deoxyadenylate <=> dZMP + Fumarate (R12851, EC 4.3.2.2). Catalysed by adenylosuccinate lyase: RD110_26210.
dZMP => dZDP. dZMP + ATP <=> dZDP + ADP (R12852, EC 2.7.4.8). Catalysed by guanylate kinase: RD110_21490.
dZDP => dZTP. dZDP + ATP <=> dZTP + ADP (R12853, EC 2.7.4.6). Catalysed by nucleoside-diphosphate kinase: RD110_18270.
dGTP => Deoxyguanosine. dGTP + H2O <=> Deoxyguanosine + Triphosphate (R01856, EC 3.1.5.1). Catalysed by dGTPase: RD110_20655.
GTP => GMP. GTP + H2O <=> GMP + Diphosphate (R00426, EC 3.6.1.9). Catalysed by nucleoside triphosphate diphosphatase: RD110_15655.
GTP => Guanosine 3'-diphosphate 5'-triphosphate. ATP + GTP <=> AMP + Guanosine 3'-diphosphate 5'-triphosphate (R00429, EC 2.7.6.5). Catalysed by GTP pyrophosphokinase: RD110_19900; GTP diphosphokinase / guanosine-3',5'-bis(diphosphate) 3'-diphosphatase: RD110_21500.
Guanosine 3'-diphosphate 5'-triphosphate <=> Guanosine 3',5'-bis(diphosphate). Guanosine 3'-diphosphate 5'-triphosphate + H2O <=> Guanosine 3',5'-bis(diphosphate) + Orthophosphate (R03409, EC 3.6.1.11, 3.6.1.40). Catalysed by exopolyphosphatase / guanosine-5'-triphosphate,3'-diphosphate pyrophosphatase: RD110_15370.
Guanosine 3',5'-bis(diphosphate) <=> GDP. Guanosine 3',5'-bis(diphosphate) + H2O <=> GDP + Diphosphate (R00336, EC 3.1.7.2). Catalysed by GTP diphosphokinase / guanosine-3',5'-bis(diphosphate) 3'-diphosphatase: RD110_21500.
GTP => 3',5'-Cyclic GMP. GTP <=> 3',5'-Cyclic GMP + Diphosphate (R00434, EC 4.6.1.1). Catalysed by adenylate cyclase: RD110_17870, RD110_23400, RD110_16595, RD110_17345, RD110_26365, RD110_24745, RD110_06510, RD110_13880.
IDP <=> ITP. ATP + IDP <=> ADP + ITP (R00722, EC 2.7.4.6). Catalysed by nucleoside-diphosphate kinase: RD110_18270.
ITP => IMP. ITP + H2O <=> IMP + Diphosphate (R00720, EC 3.6.1.66). Catalysed by XTP/dITP diphosphohydrolase: RD110_21465; nucleoside triphosphate diphosphatase: RD110_15655.
ADP-ribose => D-Ribose 5-phosphate. ADP-ribose + H2O <=> AMP + D-Ribose 5-phosphate (R01054, EC 3.6.1.13, 3.6.1.-). Catalysed by ADP-ribose diphosphatase: RD110_17230, RD110_11390.
alpha-D-Ribose 1-phosphate <=> D-Ribose 5-phosphate (R01057, EC 5.4.2.2). Catalysed by phosphoglucomutase: RD110_03095.
XTP => Xanthosine 5'-phosphate. XTP + H2O <=> Xanthosine 5'-phosphate + Diphosphate (R02720, EC 3.6.1.66). Catalysed by XTP/dITP diphosphohydrolase: RD110_21465.
dIDP <=> dITP. ATP + dIDP <=> ADP + dITP (R03530, EC 2.7.4.6). Catalysed by nucleoside-diphosphate kinase: RD110_18270.
dITP => 2'-Deoxyinosine 5'-phosphate. dITP + H2O <=> 2'-Deoxyinosine 5'-phosphate + Diphosphate (R03531, EC 3.6.1.66). Catalysed by XTP/dITP diphosphohydrolase: RD110_21465.
3'-AMP => Adenosine. 3'-AMP + H2O <=> Adenosine + Orthophosphate (R01562, EC 3.1.3.6). Catalysed by 5'/3'-nucleotidase: RD110_20955.
Guanosine 3'-phosphate => Guanosine. Guanosine 3'-phosphate + H2O <=> Guanosine + Orthophosphate (R02148, EC 3.1.3.6). Catalysed by 5'/3'-nucleotidase: RD110_20955.
Sulfate => Adenylyl sulfate. ATP + Sulfate <=> Diphosphate + Adenylyl sulfate (R00529, EC 2.7.7.4). Catalysed by sulfate adenylyltransferase subunit 1: RD110_15160; sulfate adenylyltransferase subunit 2: RD110_15155.

Compounds on the reference map, across all species
ATP; ADP; CO2; Ammonia; AMP; GDP; Glycine; DNA; GTP; RNA; Glyoxylate; 3'-Phosphoadenylyl sulfate; Adenosine 3',5'-bisphosphate; Sulfate; L-Glutamine; ITP; Urea; IDP; D-Ribose 5-phosphate; 5-Phospho-alpha-D-ribose 1-diphosphate; IMP; dATP; GMP; Adenine; Carbamoyl phosphate; dADP; Oxalate; Adenosine; Adenylyl sulfate; Guanine; Hypoxanthine; dGTP; HCO3-; Inosine; ADP-ribose; Deoxyguanosine; dAMP; dGDP; dGMP; Urate; Xanthine; Guanosine; Allantoate; Deoxyadenosine; 3',5'-Cyclic AMP; (S)-Ureidoglycolate; alpha-D-Ribose 1-phosphate; Xanthosine 5'-phosphate; XTP; Oxalureate; 3',5'-Cyclic GMP; Guanosine 3',5'-bis(diphosphate); P1,P4-Bis(5'-adenosyl)tetraphosphate; P1,P4-Bis(5'-guanosyl) tetraphosphate; dIDP; dITP; 3'-AMP; Oxamate; Xanthosine; (S)-Ureidoglycine; (R)(-)-Allantoin; (S)-Allantoin; 2',3'-Cyclic AMP; N-Formiminoglycine; 5-Phosphoribosylamine; Aminoimidazole ribotide; Adenosine tetraphosphate; Inosine 5'-tetraphosphate; N6-(1,2-Dicarboxyethyl)-AMP; 5'-Phosphoribosylglycinamide; 5-Amino-4-imidazolecarboxyamide; 5'-Phosphoribosyl-N-formylglycinamide; P1,P4-Bis(5'-xanthosyl) tetraphosphate; Guanosine 3'-diphosphate 5'-triphosphate; 2-(Formamido)-N1-(5'-phosphoribosyl)acetamidine; 1-(5'-Phosphoribosyl)-5-amino-4-imidazolecarboxamide; 1-(5'-Phosphoribosyl)-5-formamido-4-imidazolecarboxamide; 1-(5-Phospho-D-ribosyl)-5-amino-4-imidazolecarboxylate; 1-(5'-Phosphoribosyl)-5-amino-4-(N-succinocarboxamide)-imidazole; 5-Aminoimidazole; Deoxyinosine; Urate-3-ribonucleoside; 5-Ureido-4-imidazole carboxylate; 5-Amino-4-imidazole carboxylate; Acetyl adenylate; Guanosine 3'-phosphate; 2',3'-Cyclic GMP; Imidazolone; 2'-Deoxyinosine 5'-phosphate; P1,P3-Bis(5'-adenosyl) triphosphate; 5'-Benzoylphosphoadenosine; 5'-Butyrylphosphoinosine; 5-Hydroxyisourate; 5-Hydroxy-2-oxo-4-ureido-2,5-dihydro-1H-imidazole-5-carboxylate; 5-Carboxyamino-1-(5-phospho-D-ribosyl)imidazole; N6-Succino-2-amino-2'-deoxyadenylate; dZMP; dZDP; dZTP; 8-Hydroxyadenine; 2,8-Dihydroxyadenine

Modules complete in this genome
Adenine ribonucleotide biosynthesis, IMP => ADP,ATP (M00049)
Guanine ribonucleotide biosynthesis, IMP => GDP,GTP (M00050)
Deoxyribonucleotide biosynthesis, ADP/GDP/CDP/UDP => dATP/dGTP/dCTP/dUTP (M00053)
PRPP biosynthesis, ribose-5P => PRPP (M00005)
Guanine ribonucleotide degradation, GMP => Urate (M00959)
Adenine ribonucleotide degradation, AMP => Urate (M00958)

Related pathways
Pentose phosphate pathway; Arginine biosynthesis; Alanine, aspartate and glutamate metabolism; Glycine, serine and threonine metabolism; Histidine metabolism; Glyoxylate and dicarboxylate metabolism; Thiamine metabolism; Riboflavin metabolism; Folate biosynthesis
